Organism: Malus domestica
Source: PlantRegMap (part 2 of 3)
Method: promoter scan with the factor's binding motif, no further support

Genes with the motif in their promoter, continued:
MDP0000169680, MDP0000224588, MDP0000240673, MDP0000257698, MDP0000862532, MDP0000137841, MDP0000827008, MDP0000274605, MDP0000232997, MDP0000585340, MDP0000479905, MDP0000263559, MDP0000203812, MDP0000138284, MDP0000312049, MDP0000703834, MDP0000290212, MDP0000902781, MDP0000308806, MDP0000379288, MDP0000192109, MDP0000666211, MDP0000880252, MDP0000919338, MDP0000242538,
MDP0000253891, MDP0000272716, MDP0000851695, MDP0000612264, MDP0000792536, MDP0000165341, MDP0000241928, MDP0000166375, MDP0000705416, MDP0000248806, MDP0000144274, MDP0000906077, MDP0000797782, MDP0000177070, MDP0000288128, MDP0000155077, MDP0000825884, MDP0000150033, MDP0000930907, MDP0000333147, MDP0000527802, MDP0000146613, MDP0000296545, MDP0000333167, MDP0000864669,
MDP0000398757, MDP0000143373, MDP0000184002, MDP0000139654, MDP0000511968, MDP0000131899, MDP0000339918, MDP0000311705, MDP0000203275, MDP0000224773, MDP0000183836, MDP0000709342, MDP0000131366, MDP0000536881, MDP0000232307, MDP0000148815, MDP0000161810, MDP0000174059, MDP0000283213, MDP0000255887, MDP0000315795, MDP0000425135, MDP0000207620, MDP0000343928, MDP0000256726,
MDP0000330033, MDP0000316397, MDP0000859563, MDP0000184228, MDP0000726192, MDP0000316249, MDP0000127521, MDP0000467244, MDP0000284624, MDP0000556871, MDP0000267155, MDP0000208275, MDP0000121576, MDP0000346284, MDP0000306215, MDP0000551921, MDP0000274614, MDP0000167633, MDP0000193465, MDP0000844205, MDP0000506508, MDP0000462149, MDP0000149385, MDP0000495801, MDP0000178171,
MDP0000261236, MDP0000434391, MDP0000171607, MDP0000732246, MDP0000871825, MDP0000497581, MDP0000297606, MDP0000263576, MDP0000125731, MDP0000707914, MDP0000308222, MDP0000171929, MDP0000279862, MDP0000668834, MDP0000594960, MDP0000260561, MDP0000212496, MDP0000941598, MDP0000303054, MDP0000295195, MDP0000236452, MDP0000312618, MDP0000430527, MDP0000941301, MDP0000314518,
MDP0000303736, MDP0000340624, MDP0000687335, MDP0000150191, MDP0000320462, MDP0000132929, MDP0000305352, MDP0000425270, MDP0000253640, MDP0000310940, MDP0000951848, MDP0000295496, MDP0000315706, MDP0000249278, MDP0000260519, MDP0000313727, MDP0000284750, MDP0000184270, MDP0000326719, MDP0000172879, MDP0000161957, MDP0000235958, MDP0000451696, MDP0000832787, MDP0000767063,
MDP0000238674, MDP0000154928, MDP0000248531, MDP0000903256, MDP0000614155, MDP0000155691, MDP0000286700, MDP0000145321, MDP0000259640, MDP0000298286, MDP0000214822, MDP0000286340, MDP0000497724, MDP0000283684, MDP0000295655, MDP0000149478, MDP0000303455, MDP0000530903, MDP0000770872, MDP0000125601, MDP0000232410, MDP0000224544, MDP0000708887, MDP0000217860, MDP0000225609,
MDP0000682858, MDP0000216586, MDP0000307728, MDP0000350902, MDP0000243164, MDP0000347315, MDP0000699270, MDP0000176510, MDP0000148535, MDP0000231242, MDP0000309291, MDP0000119800, MDP0000454269, MDP0000122452, MDP0000700189, MDP0000226734, MDP0000295152, MDP0000210840, MDP0000182066, MDP0000167338, MDP0000319086, MDP0000179437, MDP0000531930, MDP0000250871, MDP0000296668,
MDP0000759530, MDP0000336126, MDP0000292349, MDP0000139961, MDP0000316085, MDP0000250224, MDP0000491413, MDP0000301135, MDP0000267550, MDP0000208420, MDP0000308048, MDP0000244884, MDP0000672760, MDP0000320114, MDP0000137159, MDP0000288146, MDP0000181802, MDP0000824406, MDP0000353778, MDP0000383276, MDP0000679625, MDP0000538523, MDP0000119551, MDP0000887687, MDP0000529313,
MDP0000203867, MDP0000229067, MDP0000190369, MDP0000722229, MDP0000395870, MDP0000150480, MDP0000216269, MDP0000303933, MDP0000298084, MDP0000712707, MDP0000199184, MDP0000362000, MDP0000309741, MDP0000589518, MDP0000199531, MDP0000545129, MDP0000139097, MDP0000290747, MDP0000330029, MDP0000257937, MDP0000390437, MDP0000229381, MDP0000677189, MDP0000152242, MDP0000195579,
MDP0000195705, MDP0000820273, MDP0000142810, MDP0000693156, MDP0000248838, MDP0000274260, MDP0000587292, MDP0000241187, MDP0000248803, MDP0000186555, MDP0000209004, MDP0000931630, MDP0000158821, MDP0000128651, MDP0000129937, MDP0000303353, MDP0000873812, MDP0000171097, MDP0000533306, MDP0000299045, MDP0000250093, MDP0000784121, MDP0000762736, MDP0000744832, MDP0000164823,
MDP0000248319, MDP0000140907, MDP0000333421, MDP0000033458, MDP0000292293, MDP0000152771, MDP0000132919, MDP0000322497, MDP0000821677, MDP0000698521, MDP0000295137, MDP0000021772, MDP0000286153, MDP0000247251, MDP0000846147, MDP0000144134, MDP0000297283, MDP0000807958, MDP0000145527, MDP0000631844, MDP0000338770, MDP0000256767, MDP0000235722, MDP0000194748, MDP0000137970,
MDP0000138275, MDP0000875481, MDP0000945608, MDP0000186552, MDP0000321880, MDP0000306343, MDP0000253616, MDP0000314465, MDP0000889159, MDP0000303579, MDP0000822936, MDP0000465513, MDP0000274322, MDP0000467560, MDP0000303124, MDP0000294810, MDP0000121657, MDP0000490200, MDP0000262955, MDP0000307370, MDP0000279487, MDP0000872139, MDP0000349342, MDP0000573722, MDP0000144391,
MDP0000147034, MDP0000862430, MDP0000211541, MDP0000162817, MDP0000139526, MDP0000309757, MDP0000451242, MDP0000785636, MDP0000470887, MDP0000789845, MDP0000135482, MDP0000133188, MDP0000803259, MDP0000265643, MDP0000240256, MDP0000195090, MDP0000197480, MDP0000186511, MDP0000169700, MDP0000278941, MDP0000319920, MDP0000173284, MDP0000155540, MDP0000265765, MDP0000261159,
MDP0000231417, MDP0000120450, MDP0000713493, MDP0000130849, MDP0000144942, MDP0000241469, MDP0000142456, MDP0000193907, MDP0000152049, MDP0000251952, MDP0000164161, MDP0000474771, MDP0000135021, MDP0000280700, MDP0000160156, MDP0000272492, MDP0000250547, MDP0000238683, MDP0000677431, MDP0000175335, MDP0000896804, MDP0000213147, MDP0000211150, MDP0000156350, MDP0000127015,
MDP0000185766, MDP0000266665, MDP0000234914, MDP0000285880, MDP0000405668, MDP0000169661, MDP0000543788, MDP0000822948, MDP0000470237, MDP0000386726, MDP0000701985, MDP0000832916, MDP0000196435, MDP0000128265, MDP0000863730, MDP0000217147, MDP0000129940, MDP0000293499, MDP0000307809, MDP0000292177, MDP0000486223, MDP0000251758, MDP0000167665, MDP0000160938, MDP0000135530,
MDP0000123429, MDP0000396307, MDP0000178527, MDP0000251966, MDP0000257212, MDP0000316379, MDP0000190508, MDP0000148377, MDP0000543544, MDP0000136459, MDP0000725491, MDP0000301320, MDP0000874982, MDP0000172674, MDP0000253140, MDP0000253371, MDP0000705786, MDP0000127498, MDP0000188138, MDP0000313482, MDP0000241793, MDP0000781028, MDP0000277836, MDP0000178402, MDP0000221358,
MDP0000217046, MDP0000218031, MDP0000142676, MDP0000295063, MDP0000320418, MDP0000284522, MDP0000258431, MDP0000265785, MDP0000239614, MDP0000146926, MDP0000215270, MDP0000928679, MDP0000467241, MDP0000243196, MDP0000149943, MDP0000240313, MDP0000240766, MDP0000297052, MDP0000135365, MDP0000128730, MDP0000281451, MDP0000124675, MDP0000175169, MDP0000162864, MDP0000126351,
MDP0000239113, MDP0000372535, MDP0000208404, MDP0000662304, MDP0000585184, MDP0000245808, MDP0000312335, MDP0000202690, MDP0000132529, MDP0000728228, MDP0000839414, MDP0000261548, MDP0000543696, MDP0000547757, MDP0000190530, MDP0000364205, MDP0000149531, MDP0000199002, MDP0000131346, MDP0000581116, MDP0000312640, MDP0000321496, MDP0000200682, MDP0000121309, MDP0000419001,
MDP0000651685, MDP0000385481, MDP0000189550, MDP0000320707, MDP0000653526, MDP0000275723, MDP0000272403, MDP0000543592, MDP0000147470, MDP0000183172, MDP0000925419, MDP0000296716, MDP0000767560, MDP0000200122, MDP0000150861, MDP0000314606, MDP0000309735, MDP0000174748, MDP0000161142, MDP0000799945, MDP0000230637, MDP0000258737, MDP0000225672, MDP0000200455, MDP0000203756,
MDP0000252634, MDP0000194876, MDP0000210087, MDP0000151582, MDP0000265468, MDP0000279715, MDP0000504145, MDP0000535685, MDP0000232350, MDP0000768772, MDP0000182852, MDP0000527615, MDP0000153051, MDP0000161886, MDP0000325672, MDP0000884147, MDP0000149007, MDP0000297928, MDP0000871896, MDP0000230475, MDP0000189388, MDP0000193151, MDP0000125782, MDP0000768644, MDP0000596716,
MDP0000198012, MDP0000204933, MDP0000153069, MDP0000186497, MDP0000168897, MDP0000302895, MDP0000164562, MDP0000226451, MDP0000221675, MDP0000260981, MDP0000359974, MDP0000321879, MDP0000696847, MDP0000207762, MDP0000827400, MDP0000187475, MDP0000236092, MDP0000298748, MDP0000256492, MDP0000890776, MDP0000849489, MDP0000248915, MDP0000211938, MDP0000240624, MDP0000833077,
MDP0000170853, MDP0000270449, MDP0000888527, MDP0000243393, MDP0000267648, MDP0000175375, MDP0000773502, MDP0000733884, MDP0000705325, MDP0000237498, MDP0000331172, MDP0000250064, MDP0000780674, MDP0000273230, MDP0000226755, MDP0000385350, MDP0000280591, MDP0000909996, MDP0000171847, MDP0000234440, MDP0000370361, MDP0000168773, MDP0000174822, MDP0000770853, MDP0000649759,
MDP0000195713, MDP0000631583, MDP0000220179, MDP0000438765, MDP0000286171, MDP0000705110, MDP0000699037, MDP0000189779, MDP0000630249, MDP0000313594, MDP0000141448, MDP0000413974, MDP0000408273, MDP0000200818, MDP0000534892, MDP0000128173, MDP0000150999, MDP0000227147, MDP0000609235, MDP0000261563, MDP0000180226, MDP0000292481, MDP0000138898, MDP0000849148, MDP0000425375,
MDP0000166028, MDP0000265214, MDP0000124500, MDP0000593683, MDP0000236501, MDP0000669078, MDP0000230300, MDP0000301342, MDP0000274003, MDP0000605632, MDP0000352200, MDP0000258114, MDP0000687864, MDP0000360218, MDP0000300491, MDP0000301453, MDP0000202726, MDP0000255571, MDP0000236317, MDP0000157869, MDP0000170524, MDP0000270046, MDP0000402954, MDP0000259670, MDP0000123443,
MDP0000600720, MDP0000145032, MDP0000224540, MDP0000277562, MDP0000205957, MDP0000543784, MDP0000163493, MDP0000167299, MDP0000275088, MDP0000158877, MDP0000211698, MDP0000330473, MDP0000373890, MDP0000204017, MDP0000198205, MDP0000125821, MDP0000161376, MDP0000613300, MDP0000419151, MDP0000119858, MDP0000361051, MDP0000823925, MDP0000250529, MDP0000767855, MDP0000302701,
MDP0000301199, MDP0000296712, MDP0000169112, MDP0000777093, MDP0000168054, MDP0000706757, MDP0000160621, MDP0000306976, MDP0000711760, MDP0000252446, MDP0000262721, MDP0000418193, MDP0000270636, MDP0000120797, MDP0000233021, MDP0000263167, MDP0000252504, MDP0000133203, MDP0000925984, MDP0000668260, MDP0000164000, MDP0000619897, MDP0000165587, MDP0000146914, MDP0000128767,
MDP0000217310, MDP0000144846, MDP0000142861, MDP0000123025, MDP0000537425, MDP0000167937, MDP0000174961, MDP0000159548, MDP0000168857, MDP0000677634, MDP0000150157, MDP0000295921, MDP0000285282, MDP0000581831, MDP0000737308, MDP0000197361, MDP0000760132, MDP0000220392, MDP0000145104, MDP0000301177, MDP0000321308, MDP0000673553, MDP0000164250, MDP0000324254, MDP0000293516,
MDP0000173726, MDP0000321850, MDP0000121116, MDP0000249098, MDP0000200089, MDP0000255882, MDP0000232265, MDP0000232803, MDP0000755796, MDP0000188053, MDP0000183958, MDP0000509428, MDP0000182763, MDP0000373295, MDP0000460020, MDP0000179656, MDP0000250124, MDP0000509072, MDP0000243053, MDP0000214773, MDP0000678218, MDP0000199110, MDP0000318348, MDP0000160076, MDP0000251508,
MDP0000278705, MDP0000436999, MDP0000240079, MDP0000319795, MDP0000453144, MDP0000170436, MDP0000279943, MDP0000228483, MDP0000587459, MDP0000864511, MDP0000205256, MDP0000291734, MDP0000248409, MDP0000246902, MDP0000119856, MDP0000208585, MDP0000030527, MDP0000190553, MDP0000316238, MDP0000714834, MDP0000733468, MDP0000125238, MDP0000300456, MDP0000233640, MDP0000230768,
MDP0000241967, MDP0000921864, MDP0000336174, MDP0000744407, MDP0000153688, MDP0000879133, MDP0000422473, MDP0000286587, MDP0000119818, MDP0000127332, MDP0000323356, MDP0000206298, MDP0000125673, MDP0000026514, MDP0000143222, MDP0000300496, MDP0000188945, MDP0000135002, MDP0000120285, MDP0000288311, MDP0000353901, MDP0000273645, MDP0000237378, MDP0000289018, MDP0000361141,
MDP0000252943, MDP0000222389, MDP0000413365, MDP0000908418, MDP0000264614, MDP0000227189, MDP0000338338, MDP0000233546, MDP0000606407, MDP0000341275, MDP0000172510, MDP0000811981, MDP0000836363, MDP0000148485, MDP0000263712, MDP0000124102, MDP0000361052, MDP0000453714, MDP0000483979, MDP0000236719, MDP0000278359, MDP0000257671, MDP0000283595, MDP0000257307, MDP0000395055,
MDP0000128438, MDP0000302246, MDP0000119600, MDP0000205111, MDP0000200232, MDP0000279299, MDP0000159448, MDP0000176820, MDP0000713403, MDP0000255821, MDP0000655892, MDP0000225539, MDP0000636504, MDP0000187637, MDP0000677023, MDP0000290357, MDP0000199698, MDP0000294628, MDP0000859052, MDP0000154902, MDP0000288212, MDP0000746063, MDP0000182885, MDP0000278963, MDP0000922723,
MDP0000822541, MDP0000688572, MDP0000212924, MDP0000235302, MDP0000241014, MDP0000306327, MDP0000154937, MDP0000306427, MDP0000532243, MDP0000254571, MDP0000939108, MDP0000151526, MDP0000590954, MDP0000182262, MDP0000862091, MDP0000190066, MDP0000223670, MDP0000229876, MDP0000295604, MDP0000158667, MDP0000157929, MDP0000252619, MDP0000137911, MDP0000933141, MDP0000193664,
MDP0000534564, MDP0000201853, MDP0000197531, MDP0000300519, MDP0000197818, MDP0000273960, MDP0000690530, MDP0000255931, MDP0000188529, MDP0000125524, MDP0000131550, MDP0000186666, MDP0000438424, MDP0000440066, MDP0000415407, MDP0000256210, MDP0000313744, MDP0000923127, MDP0000156841, MDP0000218073, MDP0000354462, MDP0000223691, MDP0000311287, MDP0000215846, MDP0000475073,
MDP0000256668, MDP0000813713, MDP0000152700, MDP0000147614, MDP0000503959, MDP0000643331, MDP0000810896, MDP0000141758, MDP0000584350, MDP0000304468, MDP0000544509, MDP0000025145, MDP0000812077, MDP0000301101, MDP0000299718, MDP0000292902, MDP0000293828, MDP0000576110, MDP0000171689, MDP0000138972, MDP0000828532, MDP0000256587, MDP0000287428, MDP0000207848, MDP0000263060,
MDP0000189196, MDP0000211810, MDP0000951954, MDP0000278433, MDP0000225393, MDP0000307989, MDP0000278400, MDP0000646975, MDP0000913030, MDP0000249107, MDP0000257298, MDP0000735252, MDP0000308165, MDP0000208072, MDP0000319827, MDP0000921515, MDP0000185661, MDP0000937443, MDP0000828015, MDP0000760767, MDP0000138059, MDP0000063945, MDP0000951223, MDP0000222098, MDP0000190438,
MDP0000716032, MDP0000185270, MDP0000263287, MDP0000312716, MDP0000290004, MDP0000205001, MDP0000924440, MDP0000930575, MDP0000294856, MDP0000226868, MDP0000272426, MDP0000183688, MDP0000186762, MDP0000156397, MDP0000320719, MDP0000183238, MDP0000391657, MDP0000321984, MDP0000207571, MDP0000868044, MDP0000240422, MDP0000193127, MDP0000147250, MDP0000122923, MDP0000315967,
MDP0000207199, MDP0000199652, MDP0000187687, MDP0000179769, MDP0000293203, MDP0000122842, MDP0000193902, MDP0000541757, MDP0000266765, MDP0000362214, MDP0000184567, MDP0000121783, MDP0000754128, MDP0000125000, MDP0000309999, MDP0000548529, MDP0000167870, MDP0000917798, MDP0000254208, MDP0000740648, MDP0000485866, MDP0000202157, MDP0000413020, MDP0000175692, MDP0000210353,
MDP0000134906, MDP0000204077, MDP0000220549, MDP0000206646, MDP0000224491, MDP0000596988, MDP0000359828, MDP0000917158, MDP0000258167, MDP0000424620, MDP0000402781, MDP0000141329, MDP0000165690, MDP0000211533, MDP0000121850, MDP0000264749, MDP0000125344, MDP0000131913, MDP0000289043, MDP0000744376, MDP0000199561, MDP0000313042, MDP0000276749, MDP0000241925, MDP0000176668,
MDP0000899966, MDP0000345605, MDP0000254675, MDP0000200224, MDP0000378945, MDP0000198994, MDP0000883220, MDP0000881763, MDP0000275079, MDP0000267664, MDP0000233619, MDP0000550069, MDP0000359719, MDP0000281935, MDP0000135262, MDP0000123954, MDP0000847719, MDP0000205688, MDP0000119265, MDP0000431281, MDP0000219695, MDP0000273845, MDP0000132451, MDP0000227319, MDP0000221211,
MDP0000672666, MDP0000120778, MDP0000331376, MDP0000307957, MDP0000215332, MDP0000234905, MDP0000548065, MDP0000207938, MDP0000636177, MDP0000226034, MDP0000157034, MDP0000918304, MDP0000317572, MDP0000142665, MDP0000190871, MDP0000181528, MDP0000506697, MDP0000367830, MDP0000151687, MDP0000200799, MDP0000949385, MDP0000227562, MDP0000165993, MDP0000464755, MDP0000125650,
MDP0000214925, MDP0000033287, MDP0000583070, MDP0000282848, MDP0000249424, MDP0000438948, MDP0000319444, MDP0000171453, MDP0000205760, MDP0000214924, MDP0000234849, MDP0000296288, MDP0000252047, MDP0000324381, MDP0000158436, MDP0000178814, MDP0000612130, MDP0000257471, MDP0000673363, MDP0000339087, MDP0000551492, MDP0000347017, MDP0000195002, MDP0000220095, MDP0000208137,
MDP0000269498, MDP0000302690, MDP0000354292, MDP0000779091, MDP0000806017, MDP0000292917, MDP0000283466, MDP0000149829, MDP0000712610, MDP0000288641, MDP0000249114, MDP0000805630, MDP0000284713, MDP0000680723, MDP0000192671, MDP0000210295, MDP0000336545, MDP0000283359, MDP0000322928, MDP0000302120, MDP0000265233, MDP0000252655, MDP0000196436, MDP0000195743, MDP0000186303,
MDP0000176031, MDP0000177575, MDP0000298312, MDP0000200963, MDP0000945091, MDP0000163157, MDP0000523797, MDP0000260722, MDP0000278714, MDP0000131397, MDP0000481254, MDP0000230855, MDP0000261707, MDP0000196408, MDP0000281397, MDP0000512062, MDP0000222251, MDP0000400371, MDP0000921062, MDP0000240390, MDP0000034413, MDP0000153023, MDP0000232025, MDP0000168904, MDP0000235793,
MDP0000816652, MDP0000125950, MDP0000158077, MDP0000206954, MDP0000215609, MDP0000177486, MDP0000728083, MDP0000124536, MDP0000154475, MDP0000276894, MDP0000211807, MDP0000245567, MDP0000163924, MDP0000229941, MDP0000910137, MDP0000040244, MDP0000143143, MDP0000129775, MDP0000252034, MDP0000144307, MDP0000568871, MDP0000134332, MDP0000165874, MDP0000242411, MDP0000246894,
MDP0000399495, MDP0000264541, MDP0000757727, MDP0000294594, MDP0000909606, MDP0000539804, MDP0000290254, MDP0000250828, MDP0000140569, MDP0000585188, MDP0000262403, MDP0000242235, MDP0000302198, MDP0000168543, MDP0000073044, MDP0000155190, MDP0000184957, MDP0000292462, MDP0000164409, MDP0000294713, MDP0000192506, MDP0000127993, MDP0000199036, MDP0000462880, MDP0000584292,
MDP0000849106, MDP0000577142, MDP0000911918, MDP0000189592, MDP0000551876, MDP0000918095, MDP0000229550, MDP0000296109, MDP0000739927, MDP0000195381, MDP0000951858, MDP0000141814, MDP0000289424, MDP0000321179, MDP0000201775, MDP0000613143, MDP0000142478, MDP0000380330, MDP0000820525, MDP0000303971, MDP0000578891, MDP0000255423, MDP0000427366, MDP0000129347, MDP0000129577,
MDP0000252164, MDP0000243227, MDP0000178692, MDP0000402198, MDP0000188531, MDP0000306387, MDP0000235752, MDP0000280901, MDP0000359475, MDP0000208202, MDP0000216602, MDP0000943585, MDP0000134189, MDP0000152377, MDP0000945492, MDP0000124868, MDP0000342589, MDP0000501226, MDP0000183593, MDP0000237742, MDP0000282305, MDP0000208220, MDP0000318252, MDP0000145996, MDP0000237272,
MDP0000361589, MDP0000201639, MDP0000040235, MDP0000197702, MDP0000770587, MDP0000275789, MDP0000319295, MDP0000933677, MDP0000270712, MDP0000235586, MDP0000180284, MDP0000282112, MDP0000174946, MDP0000164958, MDP0000314116, MDP0000138501, MDP0000245560, MDP0000263870, MDP0000536969, MDP0000290090, MDP0000273762, MDP0000702098, MDP0000632574, MDP0000299794, MDP0000668516,
MDP0000479961, MDP0000348003, MDP0000303625, MDP0000824961, MDP0000825070, MDP0000806186, MDP0000268175, MDP0000355128, MDP0000295593, MDP0000193639, MDP0000200608, MDP0000305834, MDP0000128121, MDP0000124211, MDP0000272108, MDP0000748952, MDP0000282448, MDP0000930526, MDP0000283038, MDP0000463489, MDP0000237850, MDP0000235548, MDP0000249171, MDP0000909869, MDP0000765944,
MDP0000839828, MDP0000164315, MDP0000645731, MDP0000242193, MDP0000825385, MDP0000165534, MDP0000324894, MDP0000147294, MDP0000308753, MDP0000699888, MDP0000169407, MDP0000121646, MDP0000255636, MDP0000138204, MDP0000146867, MDP0000613304, MDP0000846257, MDP0000226759, MDP0000779896, MDP0000190809, MDP0000236557, MDP0000186553, MDP0000203274, MDP0000539565, MDP0000254554,
MDP0000282390, MDP0000920434, MDP0000308403, MDP0000257727, MDP0000154312, MDP0000237977, MDP0000218911, MDP0000884621, MDP0000275800, MDP0000819543, MDP0000288192, MDP0000151871, MDP0000234147, MDP0000164330, MDP0000271694, MDP0000662999, MDP0000545006, MDP0000154788, MDP0000221926, MDP0000608720, MDP0000415972, MDP0000754275, MDP0000376285, MDP0000365663, MDP0000766591,
MDP0000167387, MDP0000222318, MDP0000263431, MDP0000196574, MDP0000210865, MDP0000355975, MDP0000306900, MDP0000411575, MDP0000829982, MDP0000793752, MDP0000209739, MDP0000210334, MDP0000124927, MDP0000227626, MDP0000175861, MDP0000617024, MDP0000297105, MDP0000366457, MDP0000275840, MDP0000149663, MDP0000619099, MDP0000905600, MDP0000156943, MDP0000306344, MDP0000758868,
MDP0000584095, MDP0000283985, MDP0000171887, MDP0000573228, MDP0000155034, MDP0000821124, MDP0000867361, MDP0000230808, MDP0000699497, MDP0000188674, MDP0000129532, MDP0000313525, MDP0000279193, MDP0000262639, MDP0000298778, MDP0000607933, MDP0000609820, MDP0000789853, MDP0000453272, MDP0000798954, MDP0000225995, MDP0000271007, MDP0000159656, MDP0000547069, MDP0000936573,
MDP0000322339, MDP0000180936, MDP0000255696, MDP0000314811, MDP0000873928, MDP0000293395, MDP0000322056, MDP0000230140, MDP0000251794, MDP0000706005, MDP0000286949, MDP0000299566, MDP0000198152, MDP0000200614, MDP0000234390, MDP0000183283, MDP0000181464, MDP0000279102, MDP0000274035, MDP0000234528, MDP0000294430, MDP0000420320, MDP0000299193, MDP0000315176, MDP0000730900,
MDP0000405563, MDP0000130267, MDP0000152817, MDP0000901982, MDP0000310392, MDP0000240557, MDP0000138669, MDP0000140815, MDP0000234078, MDP0000146718, MDP0000146221, MDP0000046158, MDP0000463307, MDP0000883016, MDP0000313798, MDP0000455019, MDP0000222404, MDP0000643957, MDP0000350561, MDP0000130619, MDP0000209887, MDP0000301407, MDP0000745654, MDP0000220989, MDP0000414041,
MDP0000911607, MDP0000333348, MDP0000855720, MDP0000309677, MDP0000276802, MDP0000558147, MDP0000147700, MDP0000267115, MDP0000256949, MDP0000224677, MDP0000362360, MDP0000321670, MDP0000282151, MDP0000208025, MDP0000812055, MDP0000125233, MDP0000185145, MDP0000300275, MDP0000235417, MDP0000273752, MDP0000278731, MDP0000722816, MDP0000397367, MDP0000131262, MDP0000186964,
MDP0000364776, MDP0000653877, MDP0000250917, MDP0000316002, MDP0000202473, MDP0000796490, MDP0000272852, MDP0000289069, MDP0000315833, MDP0000261327, MDP0000268909, MDP0000218859, MDP0000253802, MDP0000707614, MDP0000186775, MDP0000556306, MDP0000280305, MDP0000689012, MDP0000228549, MDP0000431925, MDP0000245209, MDP0000210921, MDP0000288234, MDP0000245148, MDP0000014365,
MDP0000231146, MDP0000231035, MDP0000188868, MDP0000200382, MDP0000229908, MDP0000363287, MDP0000238099, MDP0000175066, MDP0000231671, MDP0000305605, MDP0000498653, MDP0000949486, MDP0000623607, MDP0000728006, MDP0000522860, MDP0000219110, MDP0000159713, MDP0000161388, MDP0000281154, MDP0000310003, MDP0000198539, MDP0000243995, MDP0000310021, MDP0000293078, MDP0000386504,
MDP0000224390, MDP0000277362, MDP0000171683, MDP0000255743, MDP0000212849, MDP0000240930, MDP0000162900, MDP0000236849, MDP0000326734, MDP0000441088, MDP0000208709, MDP0000352395, MDP0000546454, MDP0000128061, MDP0000145763, MDP0000663428, MDP0000648013, MDP0000327382, MDP0000236058, MDP0000661831, MDP0000362852, MDP0000245722, MDP0000238942, MDP0000265110, MDP0000161139,
MDP0000174469, MDP0000311033, MDP0000297576, MDP0000298208, MDP0000255267, MDP0000270854, MDP0000631555, MDP0000155096, MDP0000584432, MDP0000126323, MDP0000295171, MDP0000773976, MDP0000354570, MDP0000231318, MDP0000477774, MDP0000290935, MDP0000130987, MDP0000319342, MDP0000174606, MDP0000478139, MDP0000231283, MDP0000224875, MDP0000375076, MDP0000150210, MDP0000148840

Regulon: MDP0000125673 targets
